A KEGG organism pathway
Organism: Candidatus Thiothrix sulfatifontis (Prokaryotes > Bacteria > other Gammaproteobacteria > Thiothrix)
Projected from a reference pathway through KEGG orthologs, so not all of it need apply to this organism.
Only part of this genome's gene assignments is listed here.

Reactions:
* Malonyl-CoA + Acyl-carrier protein => Malonyl-[acyl-carrier protein]. Malonyl-CoA + Acyl-carrier protein <=> CoA + Malonyl-[acyl-carrier protein] (R01626, EC 2.3.1.39). Catalysed by [acyl-carrier-protein] S-malonyltransferase: fabD (L3K52_12040).
* Apo-[acyl-carrier protein] => Acyl-carrier protein. CoA + Apo-[acyl-carrier protein] <=> Adenosine 3',5'-bisphosphate + Acyl-carrier protein (R01625, EC 2.7.8.7). Catalysed by holo-[acyl-carrier protein] synthase: acpS (L3K52_15920).

Name of this pathway: Mycolic acid biosynthesis - Candidatus Thiothrix sulfatifontis
KEGG pathway tsj00074
Class: Metabolism > Lipid metabolism
